Other glycan degradation - Maniola jurtina (meadow brown)
KEGG pathway mju00511
Organism: Maniola jurtina (meadow brown) (Eukaryotes > Animals > Insects > Lepidoptera)
Genes are placed on KEGG's reference pathway by orthology. The organism may not use every step.
Class: Metabolism > Glycan biosynthesis and metabolism

## Genes
Hexo2 (123868295): chitooligosaccharidolytic beta-N-acetylglucosaminidase [K12373; EC 3.2.1.52]
Hexo1 (123869918): chitooligosaccharidolytic beta-N-acetylglucosaminidase [K12373; EC 3.2.1.52]
123875530: beta-hexosaminidase subunit beta-like [K12373; EC 3.2.1.52]
123875531: beta-hexosaminidase subunit alpha-like [K12373; EC 3.2.1.52]
123871838: hexosaminidase D-like [K14459; EC 3.2.1.52]
123877641: hexosaminidase D-like isoform X1 [K14459; EC 3.2.1.52]
FDL (123875648): probable beta-hexosaminidase fdl [K20730; EC 3.2.1.52]
123880017: alpha-mannosidase 2-like [K01191; EC 3.2.1.24]
alpha-Man-IIb (123880019): alpha-mannosidase 2 isoform X1 [K01191; EC 3.2.1.24]
123870781: lysosomal alpha-mannosidase-like [K12311; EC 3.2.1.24]
123879474: lysosomal alpha-mannosidase-like isoform X1 [K12311; EC 3.2.1.24]
beta-Man (123875340): beta-mannosidase [K01192; EC 3.2.1.25]
ENGase (123871540): uncharacterized protein LOC123871540 [K01227; EC 3.2.1.96]
Fuca (123881195): alpha-L-fucosidase isoform X1 [K01206; EC 3.2.1.51]
123866225: N(4)-(Beta-N-acetylglucosaminyl)-L-asparaginase- like [K01444; EC 3.5.1.26]
123866190: lysosomal acid glucosylceramidase [K01201; EC 3.2.1.45]
123869958: non-lysosomal glucosylceramidase isoform X1 [K17108; EC 3.2.1.45]
